Pathway: Phenylalanine, tyrosine and tryptophan biosynthesis - Pseudomonas rhizosphaerae
KEGG pathway prh00400
Organism: Pseudomonas rhizosphaerae (Prokaryotes > Bacteria > other Gammaproteobacteria > Pseudomonas)
The steps and any description are KEGG's general ones. This genome's genes are matched to them by orthology.
Class: Metabolism > Amino acid metabolism

Shikimate pathway, phosphoenolpyruvate + erythrose-4P => chorismate (module M00022, complete in this genome):
Step 1: Phosphoenolpyruvate + D-Erythrose 4-phosphate => 2-Dehydro-3-deoxy-D-arabino-heptonate 7-phosphate. Phosphoenolpyruvate + D-Erythrose 4-phosphate + H2O <=> 2-Dehydro-3-deoxy-D-arabino-heptonate 7-phosphate + Orthophosphate (R01826, EC 2.5.1.54). Catalysed by 3-deoxy-7-phosphoheptulonate synthase: LT40_01885, LT40_12480.
Step 2: 2-Dehydro-3-deoxy-D-arabino-heptonate 7-phosphate => 3-Dehydroquinate. 2-Dehydro-3-deoxy-D-arabino-heptonate 7-phosphate <=> 3-Dehydroquinate + Orthophosphate (R03083, EC 4.2.3.4). Catalysed by 3-dehydroquinate synthase: LT40_14460.
Step 3: 3-Dehydroquinate <=> 3-Dehydroshikimate. 3-Dehydroquinate <=> 3-Dehydroshikimate + H2O (R03084, EC 4.2.1.10). Catalysed by 3-dehydroquinate dehydratase II: LT40_10555.
Step 4: 3-Dehydroshikimate <=> Shikimate. Shikimate + NADP+ <=> 3-Dehydroshikimate + NADPH + H+ (R02413, EC 1.1.1.25). Catalysed by shikimate dehydrogenase: LT40_02840, aroE (LT40_16200).
Step 5: Shikimate => Shikimate 3-phosphate. ATP + Shikimate <=> ADP + Shikimate 3-phosphate (R02412, EC 2.7.1.71). Catalysed by shikimate kinase: LT40_14465.
Step 6: Shikimate 3-phosphate <=> 5-O-(1-Carboxyvinyl)-3-phosphoshikimate. Phosphoenolpyruvate + Shikimate 3-phosphate <=> Orthophosphate + 5-O-(1-Carboxyvinyl)-3-phosphoshikimate (R03460, EC 2.5.1.19). Catalysed by cyclohexadieny/prephenate dehydrogenase / 3-phosphoshikimate 1-carboxyvinyltransferase: LT40_06215.
Step 7: 5-O-(1-Carboxyvinyl)-3-phosphoshikimate => Chorismate. 5-O-(1-Carboxyvinyl)-3-phosphoshikimate <=> Chorismate + Orthophosphate (R01714, EC 4.2.3.5). Catalysed by chorismate synthase: LT40_01300.

Tryptophan biosynthesis, chorismate => tryptophan (module M00023, complete in this genome):
Step 1: Chorismate => Anthranilate. Chorismate + Ammonia <=> Anthranilate + Pyruvate + H2O (R00985, EC 4.1.3.27). Catalysed by anthranilate synthase component I: LT40_18470; anthranilate synthase component II: LT40_18475. Alternatively: Chorismate + L-Glutamine <=> Anthranilate + Pyruvate + L-Glutamate (R00986, EC 4.1.3.27). Catalysed by anthranilate synthase component I: LT40_18470; anthranilate synthase component II: LT40_18475.
Step 2: Anthranilate <=> N-(5-Phospho-D-ribosyl)anthranilate. N-(5-Phospho-D-ribosyl)anthranilate + Diphosphate <=> Anthranilate + 5-Phospho-alpha-D-ribose 1-diphosphate (R01073, EC 2.4.2.18). Catalysed by anthranilate phosphoribosyltransferase: trpD (LT40_18480).
Step 3: N-(5-Phospho-D-ribosyl)anthranilate <=> 1-(2-Carboxyphenylamino)-1-deoxy-D-ribulose 5-phosphate (R03509, EC 5.3.1.24). Catalysed by phosphoribosylanthranilate isomerase: LT40_00975.
Step 4: 1-(2-Carboxyphenylamino)-1-deoxy-D-ribulose 5-phosphate <=> Indoleglycerol phosphate. 1-(2-Carboxyphenylamino)-1-deoxy-D-ribulose 5-phosphate <=> Indoleglycerol phosphate + CO2 + H2O (R03508, EC 4.1.1.48). Catalysed by indole-3-glycerol phosphate synthase: trpC (LT40_18485).
Step 5: Indoleglycerol phosphate <=> L-Tryptophan. L-Serine + Indoleglycerol phosphate <=> L-Tryptophan + D-Glyceraldehyde 3-phosphate + H2O (R02722, EC 4.2.1.20). Catalysed by tryptophan synthase alpha chain: trpA (LT40_16175); tryptophan synthase beta chain: LT40_16170.

Phenylalanine biosynthesis, chorismate => phenylpyruvate => phenylalanine (module M00024, complete in this genome):
Step 1: Chorismate <=> Prephenate (R01715, EC 5.4.99.5). Catalysed by chorismate mutase / prephenate dehydratase: LT40_06205.
Step 2: Prephenate => Phenylpyruvate. Prephenate <=> Phenylpyruvate + H2O + CO2 (R01373, EC 4.2.1.51). Catalysed by chorismate mutase / prephenate dehydratase: LT40_06205.
Step 3: Phenylpyruvate <=> L-Phenylalanine. L-Phenylalanine + 2-Oxoglutarate <=> Phenylpyruvate + L-Glutamate (R00694, EC 2.6.1.57, 2.6.1.9). Catalysed by histidinol-phosphate aminotransferase: LT40_03905, LT40_06210; aromatic-amino-acid transaminase: LT40_05315.

Tyrosine biosynthesis, chorismate => arogenate => tyrosine (module M00040, complete in this genome):
Step 1: Chorismate <=> Prephenate. Reaction R01715 (LT40_06205), as in step 1 of module M00024.
Step 2: Prephenate => L-Arogenate. Oxaloacetate + L-Arogenate <=> L-Aspartate + Prephenate (R01731, EC 2.6.1.57). Catalysed by aromatic-amino-acid transaminase: LT40_05315.
Step 3: L-Arogenate => L-Tyrosine. L-Arogenate + NAD+ <=> L-Tyrosine + CO2 + NADH + H+ (R00732, EC 1.3.1.43). Catalysed by cyclohexadieny/prephenate dehydrogenase / 3-phosphoshikimate 1-carboxyvinyltransferase: LT40_06215.

Tyrosine biosynthesis, chorismate => HPP => tyrosine (module M00025, partly present):
Step 1: Chorismate <=> Prephenate. Reaction R01715 (LT40_06205), as in step 1 of module M00024.
Step 2: Prephenate <=> 3-(4-Hydroxyphenyl)pyruvate. Prephenate + NAD+ <=> 3-(4-Hydroxyphenyl)pyruvate + CO2 + NADH + H+ (R01728, EC 1.3.1.12). Catalysed by cyclohexadieny/prephenate dehydrogenase / 3-phosphoshikimate 1-carboxyvinyltransferase: LT40_06215.
Step 3: 3-(4-Hydroxyphenyl)pyruvate <=> L-Tyrosine. L-Tyrosine + 2-Oxoglutarate <=> 3-(4-Hydroxyphenyl)pyruvate + L-Glutamate (R00734, EC 2.6.1.57, 2.6.1.9). Catalysed by histidinol-phosphate aminotransferase: LT40_03905, LT40_06210; aromatic-amino-acid transaminase: LT40_05315.

Further reactions:
* L-Arogenate => L-Phenylalanine. L-Arogenate <=> L-Phenylalanine + H2O + CO2 (R00691, EC 4.2.1.51). Catalysed by chorismate mutase / prephenate dehydratase: LT40_06205.
* 3-Dehydroshikimate => 3,4-Dihydroxybenzoate. 3-Dehydroshikimate <=> 3,4-Dihydroxybenzoate + H2O (R01627, EC 4.2.1.118). Catalysed by 3-dehydroshikimate dehydratase: LT40_19540.
* Shikimate <=> 3-Dehydroshikimate. Shikimate + PQQ <=> 3-Dehydroshikimate + PQQH2 (R02415, EC 1.1.5.8). Catalysed by quinate dehydrogenase (quinone): LT40_01715.
* Shikimate <=> 3-Dehydroshikimate. Shikimate + NAD+ <=> 3-Dehydroshikimate + NADH + H+ (R06847, EC 1.1.1.24). Catalysed by quinate/shikimate dehydrogenase (NAD+): LT40_19550.
* Indoleglycerol phosphate <=> Indole. Indoleglycerol phosphate <=> Indole + D-Glyceraldehyde 3-phosphate (R02340, EC 4.2.1.20). Catalysed by tryptophan synthase alpha chain: trpA; tryptophan synthase beta chain: LT40_16170.
* Indole => L-Tryptophan. L-Serine + Indole <=> L-Tryptophan + H2O (R00674, EC 4.2.1.20). Catalysed by tryptophan synthase alpha chain: trpA; tryptophan synthase beta chain: LT40_16170.
* Quinate <=> 3-Dehydroquinate. Quinate + NAD+ <=> 3-Dehydroquinate + NADH + H+ (R01872, EC 1.1.1.24). Catalysed by quinate/shikimate dehydrogenase (NAD+): LT40_19550.
* Quinate <=> 3-Dehydroquinate. Quinate + PQQ <=> PQQH2 + 3-Dehydroquinate (R01873, EC 1.1.5.8). Catalysed by quinate dehydrogenase (quinone): LT40_01715.

Modules complete in this genome:
* Shikimate pathway, phosphoenolpyruvate + erythrose-4P => chorismate (M00022)
* Tryptophan biosynthesis, chorismate => tryptophan (M00023)
* Phenylalanine biosynthesis, chorismate => phenylpyruvate => phenylalanine (M00024)
* Tyrosine biosynthesis, chorismate => arogenate => tyrosine (M00040)
